Pyruvate oxidation in Varunaivibrio sulfuroxidans TC8

Genome GCF_029318635.1 (Alphaproteobacteria); 4 of 10 orthologous groups present.

- AcoB, Pyruvate/2-oxoglutarate/acetoin dehydrogenase complex, dehydrogenase (E1) component, beta subunit (COG0022; EC 1.2.4.1): P3M64_RS03000 (WP_132938155.1, 464 aa), P3M64_RS10005 (WP_132937483.1, 362 aa), P3M64_RS11040 (WP_132939978.1, 338 aa)
- AceF, Pyruvate/2-oxoglutarate dehydrogenase complex, dihydrolipoamide acyltransferase (E2) component (COG0508; EC 2.3.1.12): P3M64_RS02995 (WP_276157058.1, 434 aa), P3M64_RS03000 (WP_132938155.1, 464 aa), P3M64_RS11035 (WP_132939977.1, 79 aa)
- AcoA, TPP-dependent pyruvate or acetoin dehydrogenase subunit alpha (COG1071; EC 1.2.4.1): P3M64_RS03005 (WP_243644722.1, 308 aa), P3M64_RS10010 (WP_276157076.1, 285 aa), P3M64_RS11045 (WP_132939979.1, 328 aa)
- PorD, Pyruvate:ferredoxin oxidoreductase or related 2-oxoacid:ferredoxin oxidoreductase, delta subunit (COG1144; EC 1.2.7.1): P3M64_RS01015 (WP_132940026.1, 646 aa)
Not found in this genome: PorA (COG0674), PorB (COG1013), PorG (COG1014), PflD (COG1882), AceE (COG2609), PDC1 (COG3961)
